L-valine degradation in Mycobacterium palustre

Class: Amino-acid degradation. Proteins placed by automatic annotation (unreviewed entries).

Member: 3-hydroxyisobutyrate dehydrogenase (EC 1.1.1.31). Genes: AWC19_12670 (A0A1X1ZHV3)
  3-hydroxy-2-methylpropanoate + NAD(+) = 2-methyl-3-oxopropanoate + NADH + H(+) [RHEA:17681]
